Organism: Acidianus hospitalis W1, genome GCF_000213215.1 (Crenarchaeota); 18 of 33 orthologous groups of one pathway present.

- RplA, Ribosomal protein L1 (COG0081): AHOS_RS06685 (WP_013776095.1, 218 aa)
- RplB, Ribosomal protein L2 (COG0090): AHOS_RS04375 (WP_013775649.1, 238 aa)
- RplC, Ribosomal protein L3 (COG0087): AHOS_RS04360 (WP_048054895.1, 339 aa)
- RplD, Ribosomal protein L4 (COG0088): AHOS_RS04365 (WP_013775647.1, 265 aa)
- RplE, Ribosomal protein L5 (COG0094): AHOS_RS04425 (WP_013775659.1, 178 aa)
- RplF, Ribosomal protein L6P/L9E (COG0097): AHOS_RS04440 (WP_013775662.1, 181 aa)
- RplJ, Ribosomal protein L10 (COG0244): AHOS_RS06690 (WP_048054646.1, 336 aa)
- RplK, Ribosomal protein L11 (COG0080): AHOS_RS06680 (WP_013776094.1, 168 aa)
- RplM, Ribosomal protein L13 (COG0102): AHOS_RS03360 (WP_013775462.1, 151 aa)
- RplN, Ribosomal protein L14 (COG0093): AHOS_RS04410 (WP_013775656.1, 138 aa)
- RplO, Ribosomal protein L15 (COG0200): AHOS_RS04470 (WP_013775668.1, 145 aa)
- RplP, Ribosomal protein L16/L10AE (COG0197): AHOS_RS06305 (WP_013776023.1, 176 aa)
- RplR, Ribosomal protein L18 (COG0256): AHOS_RS04455 (WP_013775665.1, 196 aa)
- RplV, Ribosomal protein L22 (COG0091): AHOS_RS04385 (WP_013775651.1, 156 aa)
- RplW, Ribosomal protein L23 (COG0089): AHOS_RS04370 (WP_013775648.1, 82 aa)
- RplX, Ribosomal protein L24 (COG0198): AHOS_RS04415 (WP_013775657.1, 123 aa)
- RpmC, Ribosomal protein L29 (COG0255): AHOS_RS04395 (WP_013775653.1, 72 aa)
- RpmD, Ribosomal protein L30/L7E (COG1841): AHOS_RS04465 (WP_048054572.1, 156 aa)
Not found in this genome: RplI (COG0359), RplL (COG0222), RplQ (COG0203), RplS (COG0335), RplT (COG0292), RplU (COG0261), RplY (COG1825), RpmA (COG0211), RpmB (COG0227), RpmE (COG0254), RpmF (COG0333), RpmG (COG0267), RpmH (COG0230), RpmI (COG0291), RpmJ (COG0257)

Pathway or system: Ribosome 50S subunit.
